Amino acid metabolism > biosynthesis > serine family > non-photorespiratory serine
Eragrostis curvula, MapMan bin assignment (PLAZA 5.0)

Identifier: 4.1.4.1
Parent bin: Amino acid metabolism > biosynthesis > serine family
Child terms with annotated genes: Amino acid metabolism > biosynthesis > serine family > non-photorespiratory serine > phosphoglycerate dehydrogenase (3); Amino acid metabolism > biosynthesis > serine family > non-photorespiratory serine > phosphoserine aminotransferase (1); Amino acid metabolism > biosynthesis > serine family > non-photorespiratory serine > phosphoserine phosphatase (3)

Amino acid metabolism > biosynthesis > serine family > non-photorespiratory serine > phosphoglycerate dehydrogenase (3):
EJB05_39926, EJB05_41795, EJB05_48850

Amino acid metabolism > biosynthesis > serine family > non-photorespiratory serine > phosphoserine aminotransferase (1):
EJB05_07962

Amino acid metabolism > biosynthesis > serine family > non-photorespiratory serine > phosphoserine phosphatase (3):
EJB05_01491, EJB05_26385, EJB05_51048
